A KEGG organism pathway
Organism: Pampinifervens florentissimum (Prokaryotes > Bacteria > Aquificota > Pampinifervens)
The steps and any description are KEGG's general ones. This genome's genes are matched to them by orthology.
Only part of this genome's gene assignments is listed here.

Reactions:
* Propanoyl-CoA <=> Propionyladenylate. Propionyladenylate + CoA <=> AMP + Propanoyl-CoA (R00926, EC 6.2.1.1). Catalysed by acetyl-CoA synthetase: acs (G3M65_09550).
* Propionyladenylate <=> Propanoate. ATP + Propanoate <=> Diphosphate + Propionyladenylate (R01354, EC 6.2.1.1). Catalysed by acetyl-CoA synthetase: acs.
* Propanoyl-CoA => 2-Oxobutanoate. 2 Oxidized ferredoxin + 2-Oxobutanoate + CoA <=> 2 Reduced ferredoxin + Propanoyl-CoA + CO2 + 2 H+ (R01199, EC 1.2.7.1). Catalysed by pyruvate ferredoxin oxidoreductase alpha subunit: G3M65_05920.
* Acetyl-CoA => Malonyl-CoA. ATP + Acetyl-CoA + HCO3- <=> ADP + Orthophosphate + Malonyl-CoA (R00742, EC 6.4.1.2). Catalysed by acetyl-CoA carboxylase, biotin carboxylase subunit: accC (G3M65_02380); acetyl-CoA carboxylase biotin carboxyl carrier protein: accB (G3M65_03190).
* Succinate <=> Succinyl-CoA. ATP + Succinate + CoA <=> ADP + Orthophosphate + Succinyl-CoA (R00405, EC 6.2.1.5). Catalysed by succinyl-CoA synthetase alpha subunit: sucD (G3M65_07650); succinyl-CoA synthetase beta subunit: sucC (G3M65_07665).

This pathway is Propanoate metabolism - Pampinifervens florentissimum.
KEGG pathway pflo00640
Class: Metabolism > Carbohydrate metabolism
